Organism: Musa acuminata
Source: MapMan bin assignment (PLAZA 5.0)

Genes assigned to this bin (1):
- Ma08_g20700

MapMan bin: External stimuli response > symbiont > symbiosis signalling pathway > symbiosis factor (VAPYRIN)
Identifier: 26.10.1.10
Parent bin: External stimuli response > symbiont > symbiosis signalling pathway
